Organism: Arabidopsis thaliana
Source: MapMan bin assignment (MapMan store resource 532)

Component eIF3a (1):
- EIF3A (eukaryotic translation initiation factor 3A)

Component eIF3j (2):
- AT1G66070 (Translation initiation factor eIF3 subunit)
- AT5G37475 (Translation initiation factor eIF3 subunit)

Component eIF3k (1):
- EIF3K (eukaryotic translation initiation factor 3K)

Component eIF3l (2):
AT5G25754, AT5G25757

Component eIF3m (2):
- AT3G02200 (Proteasome component (PCI) domain protein)
- AT5G15610 (Proteasome component (PCI) domain protein)

Component eIF3b (2):
EIF3B-2, TIF3B1

Component eIF3c (2):
EIF3C, TIF3C2

Component eIF3d (2):
AT4G20980, AT5G44320

Component eIF3e (1):
EIF3E

Component eIF3f (1):
- EIF2 (eukaryotic translation initiation factor 2)

Component eIF3g (2):
- EIF3G2 (eukaryotic translation initiation factor 3G2)
- EIF3G1 (eukaryotic translation initiation factor 3G1)

Component eIF3h (1):
- TIF3H1 (translation initiation factor 3 subunit H1)

Component eIF3i (2):
- AT2G46290 (Transducin/WD40 repeat-like superfamily protein)
- TRIP-1 (TGF-beta receptor interacting protein 1)

MapMan bin: Protein biosynthesis > translation initiation > Pre-Initiation Complex (PIC) module > eIF3 mRNA-to-PIC binding complex
Identifier: 17.3.1.3
Parent bin: Protein biosynthesis > translation initiation > Pre-Initiation Complex (PIC) module
Child terms with annotated genes: Protein biosynthesis > translation initiation > Pre-Initiation Complex (PIC) module > eIF3 mRNA-to-PIC binding complex > component eIF3a (1); Protein biosynthesis > translation initiation > Pre-Initiation Complex (PIC) module > eIF3 mRNA-to-PIC binding complex > component eIF3j (2); Protein biosynthesis > translation initiation > Pre-Initiation Complex (PIC) module > eIF3 mRNA-to-PIC binding complex > component eIF3k (1); Protein biosynthesis > translation initiation > Pre-Initiation Complex (PIC) module > eIF3 mRNA-to-PIC binding complex > component eIF3l (2); Protein biosynthesis > translation initiation > Pre-Initiation Complex (PIC) module > eIF3 mRNA-to-PIC binding complex > component eIF3m (2); Protein biosynthesis > translation initiation > Pre-Initiation Complex (PIC) module > eIF3 mRNA-to-PIC binding complex > component eIF3b (2); Protein biosynthesis > translation initiation > Pre-Initiation Complex (PIC) module > eIF3 mRNA-to-PIC binding complex > component eIF3c (2); Protein biosynthesis > translation initiation > Pre-Initiation Complex (PIC) module > eIF3 mRNA-to-PIC binding complex > component eIF3d (2); Protein biosynthesis > translation initiation > Pre-Initiation Complex (PIC) module > eIF3 mRNA-to-PIC binding complex > component eIF3e (1); Protein biosynthesis > translation initiation > Pre-Initiation Complex (PIC) module > eIF3 mRNA-to-PIC binding complex > component eIF3f (1); Protein biosynthesis > translation initiation > Pre-Initiation Complex (PIC) module > eIF3 mRNA-to-PIC binding complex > component eIF3g (2); Protein biosynthesis > translation initiation > Pre-Initiation Complex (PIC) module > eIF3 mRNA-to-PIC binding complex > component eIF3h (1); Protein biosynthesis > translation initiation > Pre-Initiation Complex (PIC) module > eIF3 mRNA-to-PIC binding complex > component eIF3i (2)
